1-deoxy-D-xylulose 5-phosphate biosynthesis in Thermomonospora cellulosilytica

Class: Metabolic intermediate biosynthesis. Proteins placed by automatic annotation (unreviewed entries).

Sub-pathway: 1-deoxy-D-xylulose 5-phosphate from D-glyceraldehyde 3-phosphate and pyruvate
Step 1 of 1: 1-deoxy-D-xylulose-5-phosphate synthase (EC 2.2.1.7). Genes: dxs (HNR21_002038, A0A7W3MWG2), dxs (HNR21_003490, A0A7W3MZ68)
  D-glyceraldehyde 3-phosphate + pyruvate + H(+) = 1-deoxy-D-xylulose 5-phosphate + CO2 [RHEA:12605]
